Organism: Eucalyptus grandis
Source: MapMan bin assignment (PLAZA 5.0)

Genes assigned to this bin (24):
Eucgr.A00262 Eucgr.F00807 Eucgr.F02611 LOC104415916 LOC104419049 LOC104419657 LOC104421100 LOC104421459 LOC104421510 LOC104422757 LOC104426329 LOC104429374 LOC104443940 LOC104445156 LOC104445710 LOC104446669 LOC104446729 LOC104448267 LOC104448874 LOC104448875 LOC104449518 LOC104449519 LOC104451592 LOC104454074

MapMan bin: Multi-process regulation > calcium-dependent signalling > calcium sensor and kinase (CPK)
Identifier: 27.7.4
Parent bin: Multi-process regulation > calcium-dependent signalling
